Folate transport and metabolism - Cyanothece sp. PCC 7425
KEGG pathway cyn04981
Organism: Cyanothece sp. PCC 7425 (Prokaryotes > Bacteria > Cyanobacteriota > Cyanothece)
Derived from the reference map by orthology, which does not show that the pathway is active here.
Class: Organismal Systems > Digestive system

[Genes]
* Cyan7425_3551: 5-formyltetrahydrofolate cyclo-ligase [K01934; EC 6.3.3.2]
* Cyan7425_1678: Glycine hydroxymethyltransferase [K00600; EC 2.1.2.1]
* Cyan7425_0815: thymidylate synthase [K00560; EC 2.1.1.45]
* Cyan7425_3503: methionine synthase [K00548; EC 2.1.1.13]
